EMBL GEMs Nitrosococcus oceani ATCC 19707: Purine metabolism
Organism: Nitrosococcus oceani ATCC 19707
3 reactions.
The model file names no subsystems; reactions are grouped by the subsystem or pathway that their identifiers have in BiGG, VMH, KEGG or MetaCyc, so a group may be only a fragment of its pathway.

reaction | equation | compartment | EC | gene rule | PMID
ALLTNt2r: Allantoin transport in via proton symport | Allantoin [extracellular space] + H+ [extracellular space] ⇌ Allantoin [cytosol] + H+ [cytosol] | several | - | - | -
DADNK: Deoxyadenosine kinase | ATP + Deoxyadenosine → ADP + DAMP + H+ | cytosol | 2.7.1.76 | - | -
DGNSK: Deoxyguanosine kinase | ATP + Deoxyguanosine → ADP + DGMP + H+ | cytosol | 2.7.1.113, 2.7.1.145, 2.7.1.74 | - | -